Cysteine and methionine metabolism in Streptococcus halitosis
Subsystem of 2172545.9 (emmamglass/ProbioticsAndWomensHealth), a genome-scale metabolic model of Streptococcus halitosis. It holds 25 reactions and 24 genes.
The model file names no subsystems; reactions are grouped by the subsystem or pathway that their identifiers have in BiGG, VMH, KEGG or MetaCyc, so a group may be only a fragment of its pathway.
Gene identifiers with a prefix, such as stv:V470_09345, appear to be sequence matches in KEGG and can belong to other species.

reaction | equation | compartment | EC | gene rule | PMID
L-Serine hydro-lyase (deaminating) | L-Serine <=> Dehydroalanine + H2O | cytosol | 4.3.1.17 | stv:V470_09345 or stv:V470_09340 | -
3-Mercaptolactate:NAD+ oxidoreductase | 3-Mercaptolactate + NAD <=> Mercaptopyruvate + NADH + H+ | cytosol | 1.1.1.27 | stv:V470_03880 | -
3-Mercaptopyruvate:cyanide sulfurtransferase | Sulfite + Mercaptopyruvate <=> Pyruvate + H2S2O3 | cytosol | 2.8.1.2 | frc:KX01_414 | -
L-Cystine L-Cysteine-Lyase (Deaminating) | L-Cystine + H2O <=> Thiocysteine + NH3 + Pyruvate | cytosol | 4.4.1.1, 4.4.1.8 | stv:V470_03015 | -
2-keto-4-methylthiobutyrate transamination | 4-methylthio 2-oxobutyrate + L-Glutamate <=> 2-Oxoglutarate + L-Methionine | cytosol | 2.6.1.5, 2.6.1.57 | mdv:C5Q96_00430 | -
5-Methyltetrahydrofolate:L-homocysteine S-methyltransferase | Homocysteine + 5-Methyltetrahydrofolate <=> L-Methionine + Tetrahydrofolate | cytosol | 2.1.1.13 | daa:AKL17_2636 | -
L-methionine:oxidized-thioredoxin S-oxidoreductase | H2O + L-Methionine + trdox <=> L-Methionine S-oxide + trdrd | cytosol | 1.8.4.13, 1.8.4.14 | stv:V470_03810 | -
Methionine Adenosyltransferase | H2O + ATP + L-Methionine => Phosphate + PPi + S-Adenosyl-L-methionine + H+ | cytosol | 2.5.1.6 | sgw:D7D53_02335 | -
DNA (cytosine-5-)-methyltransferase | S-Adenosyl-L-methionine + DNA cytosine <=> S-Adenosyl-homocysteine + DNA 5-methylcytosine + H+ | cytosol | 2.1.1.37 | strn:SNAG_0739 or hpi:hp908_0057 or dsw:QR90_05065 | -
S-Adenosyl-L-homocysteine homocysteinylribohydrolase | H2O + S-Adenosyl-homocysteine <=> S-Ribosylhomocysteine + Adenine | cytosol | 3.2.2.9 | bfm:BP422_16595 or sor:SOR_1104 | -
5'-methylthioadenosine nucleosidase | 5-Methylthioadenosine + H2O <=> 5-Methylthio-D-ribose + Adenine | cytosol | 3.2.2.16, 3.2.2.9 | bfm:BP422_16595 or sor:SOR_1104 | -
S-(5-deoxy-D-ribos-5-yl)-L-homocysteine homocysteine-lyase[(4S)-4,5-dihydroxypentan-2,3-dione-forming] | S-Ribosylhomocysteine => N-(3-Oxododecanoyl)homoserine lactone + Homocysteine | cytosol | 4.4.1.21 | stv:V470_08195 | -
5-Methyltetrahydropteroyltriglutamate---Homocysteine S-Methyltransferase | Homocysteine + 5-Methyltetrahydropteroyltri-L-glutamate => L-Methionine + Tetrahydropteroyltri-L-glutamate | cytosol | 2.1.1.14 | stv:V470_07415 | -
Serine Acetyltransferase | Acetyl-CoA + L-Serine <=> CoA + O-Acetyl-L-serine | cytosol | 2.3.1.30 | sgw:D7D53_01175 or mpl:Mpal_1220 | -
Cysteine Synthase | H2S + O-Acetyl-L-serine => Acetate + L-Cysteine | cytosol | 2.5.1.47, 2.5.1.65 | stv:V470_09685 | -
O-Acetyl-L-Homoserine Succinate-Lyase (Adding Cysteine) | L-Cysteine + O-Acetyl-L-homoserine => Acetate + H+ + Cystathionine | cytosol | 2.5.1.48 | sor:SOR_0662 | -
O-Succinylhomoserine (Thiol)-Lyase | L-Cysteine + O-Succinyl-L-homoserine => (2R)-2-azaniumyl-4-{[(2R)-2-azaniumyl-2-carboxylatoethyl]sulfanyl}butanoate + Succinate + H+ | cytosol | 2.5.1.48, 4.2.99.9 | sor:SOR_0662 | -
Beta-cystathionase | H2O + (2R)-2-azaniumyl-4-{[(2R)-2-azaniumyl-2-carboxylatoethyl]sulfanyl}butanoate => NH3 + Pyruvate + Homocysteine | cytosol | 4.4.1.8 | stv:V470_03015 | -
L-Cysteine Hydrogen-Sulfide-Lyase (Deaminating; Pyruvate-Forming) | H2O + L-Cysteine => NH3 + Pyruvate + H+ + H2S | cytosol | 4.1.99.1, 4.4.1.1, 4.4.1.28 | stv:V470_03015 | -
O-Acetyl-L-Homoserine:Hydrogen Sulfide S-(3-Amino-3-Carboxypropyl)Transferase | H2S + O-Acetyl-L-homoserine => Acetate + Homocysteine | cytosol | 2.5.1.49, 4.2.99.10 | sor:SOR_0849 or aqt:FN924_14105 | -
Homoserine O-Succinyltransferase | Succinyl-CoA + L-Homoserine => O-Succinyl-L-homoserine + CoA | cytosol | 2.3.1.46 | stv:V470_07105 | -
METBALT-RXN | H2O + O-Succinyl-L-homoserine => NH3 + Succinate + H+ + 2-Oxobutyrate | cytosol | 2.5.1.48, 4.3.1.- | sor:SOR_0662 | -
Acetyl-CoA:L-homoserine O-acetyltransferase | Acetyl-CoA + L-Homoserine => O-Acetyl-L-homoserine + CoA | cytosol | 2.3.1.31 | stv:V470_07105 | -
Putrescine Aminopropyltransferase | S-Adenosylmethioninamine + Putrescine <=> H+ + 5-Methylthioadenosine + Spermidine | cytosol | 2.5.1.16 | sgw:D7D53_04275 | -
S-Adenosylmethioninamine:Spermidine 3-Aminopropyltransferase | Spermine + H+ + 5-Methylthioadenosine <=> Spermidine + S-Adenosylmethioninamine | cytosol | 2.5.1.16, 2.5.1.22 | sgw:D7D53_04275 | -

Genes: stv:V470_09685, stv:V470_09345, stv:V470_09340, stv:V470_03880, strn:SNAG_0739, hpi:hp908_0057, dsw:QR90_05065, bfm:BP422_16595, sor:SOR_1104, daa:AKL17_2636, stv:V470_07415, stv:V470_03810, mdv:C5Q96_00430, sgw:D7D53_01175, mpl:Mpal_1220, stv:V470_08195, frc:KX01_414, stv:V470_07105, sor:SOR_0662, stv:V470_03015, sgw:D7D53_04275, sor:SOR_0849, aqt:FN924_14105, sgw:D7D53_02335